# Citrate cycle (TCA cycle) - Brevibacillus laterosporus
KEGG pathway blr00020
Organism: Brevibacillus laterosporus (Prokaryotes > Bacteria > Bacilli > Brevibacillus)
Genes are placed on KEGG's reference pathway by orthology. The organism may not use every step.
Class: Metabolism > Carbohydrate metabolism

Citrate cycle (TCA cycle, Krebs cycle) (module M00009, complete in this genome):
1. Acetyl-CoA + Oxaloacetate <=> Citrate. Citrate + CoA <=> Acetyl-CoA + H2O + Oxaloacetate (R00351, EC 2.3.3.1, 2.3.3.5). Catalysed by citrate synthase: BRLA_c002690, BRLA_c003840; 2-methylcitrate synthase: BRLA_c009150.
2. Citrate <=> Isocitrate. Citrate <=> cis-Aconitate + H2O (R01325, EC 4.2.1.3). Catalysed by aconitate hydratase A / 2-methylisocitrate dehydratase: BRLA_c039380. Then: Isocitrate <=> cis-Aconitate + H2O (R01900, EC 4.2.1.3). Catalysed by aconitate hydratase A / 2-methylisocitrate dehydratase: BRLA_c039380. Alternatively: Citrate <=> Isocitrate (R01324, EC 4.2.1.3). Catalysed by aconitate hydratase A / 2-methylisocitrate dehydratase: BRLA_c039380.
3. Isocitrate => 2-Oxoglutarate. Isocitrate + NADP+ <=> Oxalosuccinate + NADPH + H+ (R01899, EC 1.1.1.42). Catalysed by isocitrate dehydrogenase: BRLA_c009160. Then: Oxalosuccinate <=> 2-Oxoglutarate + CO2 (R00268, EC 1.1.1.42). Catalysed by isocitrate dehydrogenase: BRLA_c009160. Alternatively: Isocitrate + NADP+ <=> 2-Oxoglutarate + CO2 + NADPH + H+ (R00267, EC 1.1.1.42). Catalysed by isocitrate dehydrogenase: BRLA_c009160.
4. 2-Oxoglutarate + Enzyme N6-(lipoyl)lysine => [Dihydrolipoyllysine-residue succinyltransferase] S-succinyldihydrolipoyllysine. 2-Oxoglutarate + Thiamin diphosphate <=> 3-Carboxy-1-hydroxypropyl-ThPP + CO2 (R00621, EC 1.2.4.2). Catalysed by 2-oxoglutarate dehydrogenase E1 component: BRLA_c026670. Then: 3-Carboxy-1-hydroxypropyl-ThPP + Enzyme N6-(lipoyl)lysine <=> [Dihydrolipoyllysine-residue succinyltransferase] S-succinyldihydrolipoyllysine + Thiamin diphosphate (R03316, EC 1.2.4.2). Catalysed by 2-oxoglutarate dehydrogenase E1 component: BRLA_c026670. Alternatively: 2-Oxoglutarate + Enzyme N6-(lipoyl)lysine <=> [Dihydrolipoyllysine-residue succinyltransferase] S-succinyldihydrolipoyllysine + CO2 (R01700, EC 1.2.4.2). Catalysed by 2-oxoglutarate dehydrogenase E1 component: BRLA_c026670.
5. [Dihydrolipoyllysine-residue succinyltransferase] S-succinyldihydrolipoyllysine <=> Succinyl-CoA + Enzyme N6-(dihydrolipoyl)lysine. Succinyl-CoA + Enzyme N6-(dihydrolipoyl)lysine <=> CoA + [Dihydrolipoyllysine-residue succinyltransferase] S-succinyldihydrolipoyllysine (R02570, EC 2.3.1.61). Catalysed by 2-oxoglutarate dehydrogenase E2 component (dihydrolipoamide succinyltransferase): BRLA_c026660.
6. Enzyme N6-(dihydrolipoyl)lysine <=> Enzyme N6-(lipoyl)lysine. Enzyme N6-(dihydrolipoyl)lysine + NAD+ <=> Enzyme N6-(lipoyl)lysine + NADH + H+ (R07618, EC 1.8.1.4). Catalysed by dihydrolipoyl dehydrogenase: BRLA_c017230, BRLA_c019060, BRLA_c029030.
- Alternative to steps 4-5: 2-Oxoglutarate <=> Succinyl-CoA. 2 Reduced ferredoxin + Succinyl-CoA + CO2 + 2 H+ <=> 2 Oxidized ferredoxin + 2-Oxoglutarate + CoA (R01197, EC 1.2.7.11, 1.2.7.3). Catalysed by 2-oxoglutarate/2-oxoacid ferredoxin oxidoreductase subunit alpha: BRLA_c032100; 2-oxoglutarate/2-oxoacid ferredoxin oxidoreductase subunit beta: BRLA_c032090.
7. Succinyl-CoA <=> Succinate. ATP + Succinate + CoA <=> ADP + Orthophosphate + Succinyl-CoA (R00405, EC 6.2.1.5). Catalysed by succinyl-CoA synthetase alpha subunit: BRLA_c026640, BRLA_c033160; succinyl-CoA synthetase beta subunit: BRLA_c026650, BRLA_c033170.
8. Succinate <=> Fumarate. Quinone + Succinate <=> Hydroquinone + Fumarate (R02164, EC 1.3.5.1). Catalysed by succinate dehydrogenase flavoprotein subunit: BRLA_c011730; succinate dehydrogenase iron-sulfur subunit: BRLA_c011740; succinate dehydrogenase cytochrome b subunit: sdhC (BRLA_c011720).
9. Fumarate <=> (S)-Malate. (S)-Malate <=> Fumarate + H2O (R01082, EC 4.2.1.2). Catalysed by fumarate hydratase, class I: BRLA_c014880.
10. (S)-Malate => Oxaloacetate. (S)-Malate + NAD+ <=> Oxaloacetate + NADH + H+ (R00342, EC 1.1.1.37). Catalysed by malate dehydrogenase: BRLA_c009170. Alternatively: (S)-Malate + Quinone <=> Oxaloacetate + Hydroquinone (R00361, EC 1.1.5.4). Catalysed by malate dehydrogenase (quinone): BRLA_c046220.

Pyruvate oxidation, pyruvate => acetyl-CoA (module M00307, complete in this genome):
1. Pyruvate + Thiamin diphosphate => 2-(alpha-Hydroxyethyl)thiamine diphosphate. Pyruvate + Thiamin diphosphate <=> 2-(alpha-Hydroxyethyl)thiamine diphosphate + CO2 (R00014, EC 1.2.4.1). Catalysed by pyruvate dehydrogenase E1 component subunit alpha: BRLA_c029060; pyruvate dehydrogenase E1 component subunit beta: BRLA_c029050.
2. 2-(alpha-Hydroxyethyl)thiamine diphosphate + Enzyme N6-(lipoyl)lysine <=> [Dihydrolipoyllysine-residue acetyltransferase] S-acetyldihydrolipoyllysine + Thiamin diphosphate (R03270, EC 1.2.4.1). Catalysed by pyruvate dehydrogenase E1 component subunit alpha: BRLA_c029060; pyruvate dehydrogenase E1 component subunit beta: BRLA_c029050.
3. [Dihydrolipoyllysine-residue acetyltransferase] S-acetyldihydrolipoyllysine <=> Acetyl-CoA + Enzyme N6-(dihydrolipoyl)lysine. Acetyl-CoA + Enzyme N6-(dihydrolipoyl)lysine <=> CoA + [Dihydrolipoyllysine-residue acetyltransferase] S-acetyldihydrolipoyllysine (R02569, EC 2.3.1.12). Catalysed by pyruvate dehydrogenase E2 component (dihydrolipoyllysine-residue acetyltransferase): BRLA_c019050, BRLA_c029040.
- Alternative to steps 1-3: Pyruvate => Acetyl-CoA. Pyruvate + CoA + NAD+ <=> Acetyl-CoA + CO2 + NADH + H+ (R00209, EC 1.2.1.104). Catalysed by pyruvate dehydrogenase E1 component subunit alpha: BRLA_c029060; pyruvate dehydrogenase E1 component subunit beta: BRLA_c029050; dihydrolipoyl dehydrogenase: BRLA_c017230, BRLA_c019060, BRLA_c029030; pyruvate dehydrogenase E2 component (dihydrolipoyllysine-residue acetyltransferase): BRLA_c019050, BRLA_c029040. Alternatively: 2 Reduced ferredoxin + Acetyl-CoA + CO2 + 2 H+ <=> 2 Oxidized ferredoxin + Pyruvate + CoA (R01196, EC 1.2.7.1, 1.2.7.11). Catalysed by pyruvate ferredoxin oxidoreductase alpha subunit: porA (BRLA_c010010); pyruvate ferredoxin oxidoreductase gamma subunit: porC (BRLA_c010000); 2-oxoglutarate/2-oxoacid ferredoxin oxidoreductase subunit alpha: BRLA_c032100; 2-oxoglutarate/2-oxoacid ferredoxin oxidoreductase subunit beta: BRLA_c032090.
4. Enzyme N6-(dihydrolipoyl)lysine <=> Enzyme N6-(lipoyl)lysine. Reaction R07618 (BRLA_c017230, BRLA_c019060, BRLA_c029030), as in step 6 of module M00009.

Further reactions:
- Oxaloacetate => Phosphoenolpyruvate. ATP + Oxaloacetate <=> ADP + Phosphoenolpyruvate + CO2 (R00341, EC 4.1.1.49). Catalysed by phosphoenolpyruvate carboxykinase (ATP): BRLA_c041620.
- Pyruvate => Oxaloacetate. ATP + Pyruvate + HCO3- <=> ADP + Orthophosphate + Oxaloacetate (R00344, EC 6.4.1.1). Catalysed by pyruvate carboxylase: BRLA_c038430.

Modules complete in this genome:
- Citrate cycle, first carbon oxidation, oxaloacetate => 2-oxoglutarate (M00010)
- Citrate cycle, second carbon oxidation, 2-oxoglutarate => oxaloacetate (M00011)
- Gluconeogenesis, oxaloacetate => fructose-6P (M00003)
- Citrate cycle (TCA cycle, Krebs cycle) (M00009)
- Pyruvate oxidation, pyruvate => acetyl-CoA (M00307)
- Methylcitrate cycle (M00982)
